AGORA2 Escherichia coli ERR2221398: Folate metabolism
Organism: Escherichia coli ERR2221398
21 reactions and 16 genes.

- chorismate + L-glutamine → 4-amino-4-deoxychorismate + L-glutamate in the cytosol. 4-amino-4-deoxychorismate synthase (EC 2.6.1.85), encoded by ERR2221398.contigs.RAST.CDS.1523 or ERR2221398.contigs.RAST.CDS.1346 or ERR2221398.contigs.RAST.CDS.3417.
- 4-amino-4-deoxychorismate → 4-Aminobenzoate + H+ + Pyruvate in the cytosol. 4-aminobenzoate synthase (EC 4.1.3.38), encoded by ERR2221398.contigs.RAST.CDS.2383.
- 2-Amino-4-hydroxy-6-hydroxymethyl-7,8-dihydropteridine + 4-Aminobenzoate → Dihydropteroate + H2O in the cytosol. dihydropteroate synthase (EC 2.5.1.15), encoded by ERR2221398.contigs.RAST.CDS.3880.
- ATP + Dihydropteroate + L-glutamate → ADP + 7,8-Dihydrofolate + H+ + phosphate in the cytosol. dihydrofolate synthase (EC 6.3.2.12), encoded by ERR2221398.contigs.RAST.CDS.4243 and ERR2221398.contigs.RAST.CDS.4243.
- 7,8-Dihydrofolate + NADP+ ⇌ Folate + NADPH in the cytosol. dihydrofolate reductase (EC 1.5.1.3), encoded by ERR2221398.contigs.RAST.CDS.2714 or ERR2221398.contigs.RAST.CDS.4693.
- 7,8-Dihydrofolate + H+ + NADPH ⇌ NADP+ + 5,6,7,8-Tetrahydrofolate in the cytosol. Dihydrofolate Reductase (EC 1.5.1.3), encoded by ERR2221398.contigs.RAST.CDS.2714 or ERR2221398.contigs.RAST.CDS.4693.
- ATP + L-glutamate + 5,6,7,8-Tetrahydrofolate → ADP + H+ + phosphate + Tetrahydrofolyl-[Glu](2) in the cytosol. TetrahydrofolateL-glutamate gamma-ligase (ADP-forming) (EC 6.3.2.17), encoded by ERR2221398.contigs.RAST.CDS.4243 and ERR2221398.contigs.RAST.CDS.4243.
- 2-Amino-4-hydroxy-6-hydroxymethyl-7,8-dihydropteridine diphosphate + 4-Aminobenzoate → Dihydropteroate + Diphosphate in the cytosol. dihydropteroate synthase (EC 2.5.1.15), encoded by ERR2221398.contigs.RAST.CDS.3880.
- 10-Formyltetrahydrofolate + ATP + 4 L-glutamate → 10-formyltetrahydrofolate-[Glu](5) + ADP + 3 H2O + H+ + phosphate in the cytosol. Folylpolyglutamate Synthetase (10Fthf) (EC 6.3.2.17), encoded by ERR2221398.contigs.RAST.CDS.4243 and ERR2221398.contigs.RAST.CDS.4243.
- 7,8-dihydroneopterin 3-triphosphate(4-) + 3 H2O → Dihydroneopterin + 2 H+ + 3 phosphate in the cytosol. alkaline phosphatase (Dihydroneopterin) (EC 3.1.3.1), encoded by ERR2221398.contigs.RAST.CDS.1886.
- Dihydroneopterin → 2-Amino-4-hydroxy-6-hydroxymethyl-7,8-dihydropteridine + glycolaldehyde in the cytosol. dihydroneopterin aldolase (EC 4.1.2.25), encoded by ERR2221398.contigs.RAST.CDS.3762.
- 2-Amino-4-hydroxy-6-hydroxymethyl-7,8-dihydropteridine + ATP → 2-Amino-4-hydroxy-6-hydroxymethyl-7,8-dihydropteridine diphosphate + AMP + H+ in the cytosol. 2-amino-4-hydroxy-6-hydroxymethyldihydropteridine diphosphokinase (EC 2.7.6.3), encoded by ERR2221398.contigs.RAST.CDS.4790.
- 5-formyltetrahydrofolate(2-) + ATP → ADP + 5,10-Methenyltetrahydrofolate + phosphate in the cytosol. 5-Formethyltetrahydrofolate Cyclo-Ligase (EC 6.3.3.2), encoded by ERR2221398.contigs.RAST.CDS.3155.
- H2O + 5,10-Methenyltetrahydrofolate ⇌ 10-Formyltetrahydrofolate + H+ in the cytosol. Methenyltetrahydrofolate Cyclohydrolase (EC 3.5.4.9), encoded by ERR2221398.contigs.RAST.CDS.3050 and ERR2221398.contigs.RAST.CDS.3050.
- 10-Formyltetrahydrofolate + H2O → Formate + H+ + 5,6,7,8-Tetrahydrofolate in the cytosol. formyltetrahydrofolate deformylase (EC 3.5.1.10), encoded by ERR2221398.contigs.RAST.CDS.1378.
- 5,10-Methylenetetrahydrofolate + NADP+ ⇌ 5,10-Methenyltetrahydrofolate + NADPH in the cytosol. Methylenetetrahydrofolate Dehydrogenase (NADP) (EC 1.5.1.5), encoded by ERR2221398.contigs.RAST.CDS.3050 and ERR2221398.contigs.RAST.CDS.3050.
- 5-Methyltetrahydrofolate + NADP+ ⇌ 2 H+ + 5,10-Methylenetetrahydrofolate + NADPH in the cytosol. methylenetetrahydrofolate reductase NADPH2 (EC 1.5.1.20), encoded by ERR2221398.contigs.RAST.CDS.3280.
- GTP + H2O → Formamidopyrimidine nucleoside triphosphate in the cytosol. GTP 7, 8-8, 9-Dihydrolase (EC 3.5.4.16), encoded by ERR2221398.contigs.RAST.CDS.4073.
- Formamidopyrimidine nucleoside triphosphate + H2O → 2,5-Diaminopyrimidine nucleoside triphosphate + Formate + H+ in the cytosol. Formamidopyrimidine Nucleoside Triphosphate 7, 8-8, 9-Dihydrolase (EC 3.5.4.16), encoded by ERR2221398.contigs.RAST.CDS.4073.
- 2,5-Diaminopyrimidine nucleoside triphosphate → 2,5-Diamino-6-(5-triphosphoryl-3,4-trihydroxy-2-oxopentyl)- amino-4-oxopyrimidine in the cytosol. GTP 7, 8-8, 9-Dihydrolase (EC 3.5.4.16), encoded by ERR2221398.contigs.RAST.CDS.4073.
- 7,8-dihydroneopterin 3-triphosphate(4-) + H2O → 2,5-Diamino-6-(5-triphosphoryl-3,4-trihydroxy-2-oxopentyl)- amino-4-oxopyrimidine in the cytosol. 2-Amino-4-Hydroxy-6- (Erythro-1, 2, 3-Trihydroxypropyl) Dihydropteridine Triphosphate 7, 8-8, 9-Dihydrolase (EC 3.5.4.16), encoded by ERR2221398.contigs.RAST.CDS.4073.

Genes: ERR2221398.contigs.RAST.CDS.2383, ERR2221398.contigs.RAST.CDS.1523, ERR2221398.contigs.RAST.CDS.1346, ERR2221398.contigs.RAST.CDS.3417, ERR2221398.contigs.RAST.CDS.1886, ERR2221398.contigs.RAST.CDS.2714, ERR2221398.contigs.RAST.CDS.4693, ERR2221398.contigs.RAST.CDS.4243, ERR2221398.contigs.RAST.CDS.3762, ERR2221398.contigs.RAST.CDS.3880, ERR2221398.contigs.RAST.CDS.3155, ERR2221398.contigs.RAST.CDS.1378, ERR2221398.contigs.RAST.CDS.4790, ERR2221398.contigs.RAST.CDS.3280, ERR2221398.contigs.RAST.CDS.3050, ERR2221398.contigs.RAST.CDS.4073